EMBL GEMs Marinobacter subterrani JG233: Amino acids and related molecules
Organism: Marinobacter subterrani JG233
9 reactions and 4 genes.
The model file names no subsystems; reactions are grouped by the subsystem or pathway that their identifiers have in BiGG, VMH, KEGG or MetaCyc, so a group may be only a fragment of its pathway.

reaction | equation | compartment | EC | gene rule | PMID
DHAD3: Dihydroxy acid dehydratase  2 3 dihydroxy 3 methylpentanoate | (R)-2,3-Dihydroxy-3-methylpentanoate -> H2O + R 2 Oxo 3 methylpentanoate | cytosol | - | - | -
ILEDHr: Isoleucine dehydrogenase | H2O + L-Isoleucine + NAD+ <-> H+ + NADH + Ammonium + R 2 Oxo 3 methylpentanoate | cytosol | 1.4.1.20, 1.4.1.9 | WP_048497051.1 | -
HSTPTr: Histidinol phosphate transaminase | L-Glutamate + 3-(Imidazol-4-yl)-2-oxopropyl phosphate -> 2-Oxoglutarate + H+ + L-Histidinol phosphate | cytosol | 2.6.1.9 | WP_048494359.1 | -
SHSL3: O succinylhomoserine lyase  methanethiol | O-Succinyl-L-homoserine + Methanethiol -> H+ + L-Methionine + Succinate | cytosol | 4.2.99.9 | - | -
METSR_R2: L methionine R oxide  H2O2 | Hydrogen peroxide + L-Methionine -> H2O + L methionine R oxide | cytosol | - | WP_048497399.1 | -
METSR_R1: L methionine R oxide reductase  trdrd | Reduced thioredoxin + L methionine R oxide -> H2O + L-Methionine + Oxidized thioredoxin | cytosol | - | WP_048497399.1 | -
METSR_S2: L methionine S oxide reductase  H2O2 | Hydrogen peroxide + L-Methionine -> H2O + L Methionine S oxide | cytosol | - | WP_048497399.1 | -
METSR_S1: L methionine S oxide reductase  trdrd | Reduced thioredoxin + L Methionine S oxide -> H2O + L-Methionine + Oxidized thioredoxin | cytosol | 1.8.4.13, 1.8.4.14 | WP_048497399.1 | -
TRPAS1: Tryptophanase  L cysteine | L-Cysteine + H2O -> H+ + Hydrogen sulfide + Ammonium + Pyruvate | cytosol | 4.4.1.1, 4.4.1.28, 4.4.1.8 | WP_048496186.1 | -

Genes: WP_048494359.1, WP_048497051.1, WP_048497399.1, WP_048496186.1